FMN biosynthesis in Chitinophaga arvensicola

Class: Cofactor biosynthesis. Proteins placed by automatic annotation (unreviewed entries).

Sub-pathway: FMN from riboflavin (ATP route)
Step 1 of 1: riboflavin kinase (EC 2.7.1.26); FAD synthase (EC 2.7.7.2). Genes: SAMN04488122_6103 (A0A1I0SC61)
  riboflavin + ATP = FMN + ADP + H(+) [RHEA:14357]
  FMN + ATP + H(+) = FAD + diphosphate [RHEA:17237]
